Methionine biosynthesis in Hyphomonas neptunium ATCC 15444

Genome GCF_000013025.1 (Alphaproteobacteria); 7 of 10 orthologous groups present.

- ThrA, Homoserine dehydrogenase (COG0460; EC 1.1.1.3): HNE_RS11415 (WP_011647303.1, 427 aa)
- MetA, Homoserine O-succinyltransferase (COG1897; EC 2.3.1.46): HNE_RS16240 (WP_011648251.1, 305 aa)
- MetC, Cystathionine gamma-synthase (COG0626; EC 2.5.1.48): HNE_RS06010 (WP_011646230.1, 373 aa), HNE_RS07040 (WP_011646435.1, 389 aa), HNE_RS13220 (WP_011647651.1, 399 aa), HNE_RS17045 (WP_011648414.1, 430 aa)
- MET17, O-acetylhomoserine sulfhydrylase (COG2873; EC 2.5.1.49): HNE_RS14270 (WP_011647860.1, 429 aa)
- MetH1, Methionine synthase I (cobalamin-dependent), methyltransferase domain (COG0646; EC 2.1.1.13): HNE_RS10400 (WP_011647098.1, 352 aa)
- MetH2, Methionine synthase I, cobalamin-binding domain (COG1410; EC 2.1.1.13): HNE_RS10390 (WP_011647096.1, 880 aa)
- MetK, S-adenosylmethionine synthetase (COG0192; EC 2.5.1.6): HNE_RS03920 (WP_011645814.1, 393 aa)
Not found in this genome: MET2 (COG2021), MetE (COG0620), MetK2 (COG1812)
